One subsystem of Gut microbiome atlas model msp_0812, a genome-scale metabolic model of unclassified Lachnospiraceae (metagenomic species pangenome msp_0812): 5 reactions.
The model file names no subsystems; reactions are grouped by the subsystem or pathway that their identifiers have in BiGG, VMH, KEGG or MetaCyc, so a group may be only a fragment of its pathway.

reaction | equation | compartment | EC | gene rule | PMID
beta-D-Galactosyl-1,4-beta-D-glucosylceramide galactohydrolase | H2O + LacCer -> beta D-Galactose + Glucocerebroside | cytosol | 3.2.1.23 | - | -
Acylneuraminyl hydrolase | H2O + GM4 -> Neu5Ac + Cerebroside | cytosol | 3.2.1.18 | - | -
Sulfatide sulfohydrolase | H2O + Sulfatide -> Sulfate + H+ + Cerebroside | cytosol | 3.1.6.1, 3.1.6.8 | - | -
beta-D-Galactosyl-1,4-beta-D-glucosylceramide galactohydrolase | H2O + LacCer -> Galactose + Glucocerebroside | cytosol | 3.2.1.23 | - | -
Digalactosylceramide galactohydrolase | H2O + Digalactosylceramide -> Galactose + Cerebroside | cytosol | 3.2.1.22 | - | -

Subsystem: Sphingolipid metabolism